Pentose and glucuronate interconversions - Streptomyces davaonensis
KEGG pathway sdv00040
Organism: Streptomyces davaonensis (Prokaryotes > Bacteria > Actinomycetota > Streptomyces)
The steps and any description are KEGG's general ones. This genome's genes are matched to them by orthology.
Class: Metabolism > Carbohydrate metabolism

Reactions
* UDP-glucose <=> UDP-glucuronate. UDP-glucose + H2O + 2 NAD+ <=> UDP-glucuronate + 2 NADH + 2 H+ (R00286, EC 1.1.1.22). Catalysed by UDPglucose 6-dehydrogenase: rkpK1 (BN159_0695), rkpK3 (BN159_5239).
* Xylitol <=> D-Xylulose. Xylitol + NAD+ <=> D-Xylulose + NADH + H+ (R01896, EC 1.1.1.14). Catalysed by L-iditol 2-dehydrogenase: BN159_8022.
* D-Xylulose <=> D-Xylulose 5-phosphate. ATP + D-Xylulose <=> ADP + D-Xylulose 5-phosphate (R01639, EC 2.7.1.17). Catalysed by xylulokinase: xylB3 (BN159_7450), BN159_5861.
* Pectin => Pectate. Pectin + n H2O <=> n Methanol + Pectate (R02362, EC 3.1.1.11). Catalysed by pectinesterase: BN159_6623, BN159_6624.
* D-Glucose 1-phosphate => UDP-glucose. UTP + D-Glucose 1-phosphate <=> Diphosphate + UDP-glucose (R00289, EC 2.7.7.9). Catalysed by UTP--glucose-1-phosphate uridylyltransferase: yngB (BN159_5086).
* L-Xylulose <=> L-Xylulose 1-phosphate. ATP + L-Xylulose <=> ADP + L-Xylulose 1-phosphate (R01902, EC 2.7.1.5). Catalysed by rhamnulokinase: rhaB (BN159_1129).
* L-Xylulose <=> L-Lyxose (R01906, EC 5.3.1.-). Catalysed by L-rhamnose isomerase / sugar isomerase: BN159_1127.
* D-Xylose <=> D-Xylulose (R01432, EC 5.3.1.5). Catalysed by xylose isomerase: xylA (BN159_7451).
* Xylitol => D-Xylose. Xylitol + Oxygen <=> D-Xylose + Hydrogen peroxide (R07152, EC 1.1.3.41). Catalysed by alditol oxidase: xyoA (BN159_2173).
* Pectate => 4-(4-Deoxy-alpha-D-gluc-4-enuronosyl)-D-galacturonate. Pectate <=> 4-(4-Deoxy-alpha-D-gluc-4-enuronosyl)-D-galacturonate + Pectate (R02361, EC 4.2.2.2). Catalysed by pectate lyase: pel (BN159_6622), BN159_7504; pectate lyase: BN159_7812, BN159_6628.
* 2-Dehydro-3-deoxy-D-gluconate <=> (4S)-4,6-Dihydroxy-2,5-dioxohexanoate. 2-Dehydro-3-deoxy-D-gluconate + NAD+ <=> (4S)-4,6-Dihydroxy-2,5-dioxohexanoate + NADH + H+ (R01542, EC 1.1.1.127). Catalysed by 2-dehydro-3-deoxy-D-gluconate 5-dehydrogenase: kduD1 (BN159_1632), kduD3 (BN159_1651).
* D-Ribulose 5-phosphate <=> D-Xylulose 5-phosphate (R01529, EC 5.1.3.1). Catalysed by ribulose-phosphate 3-epimerase: rpe (BN159_7119).
* D-Ribitol 5-phosphate <=> D-Ribulose 5-phosphate. D-Ribitol 5-phosphate + NADP+ <=> D-Ribulose 5-phosphate + NADPH + H+ (R01525, EC 1.1.1.405). Catalysed by ribitol-5-phosphate 2-dehydrogenase (NADP+) / D-ribitol-5-phosphate cytidylyltransferase: BN159_5701.
* D-Ribulose <=> D-Ribulose 5-phosphate. ATP + D-Ribulose <=> ADP + D-Ribulose 5-phosphate (R01526, EC 2.7.1.47). Catalysed by D-ribulokinase: BN159_5655.
* D-Ribulose 1-phosphate <=> Glycerone phosphate + Glycolaldehyde (R12696, EC 4.1.2.17). Catalysed by L-fuculose-phosphate aldolase: BN159_6679.
* D-Ribitol 5-phosphate <=> CDP-ribitol. CTP + D-Ribitol 5-phosphate <=> Diphosphate + CDP-ribitol (R02921, EC 2.7.7.40). Catalysed by ribitol-5-phosphate 2-dehydrogenase (NADP+) / D-ribitol-5-phosphate cytidylyltransferase: BN159_5701.
